A KEGG organism pathway
Organism: Rosistilla carotiformis (Prokaryotes > Bacteria > Planctomycetota > Rosistilla)
Projected from a reference pathway through KEGG orthologs, so not all of it need apply to this organism.
Only part of this genome's gene assignments is listed here.

Reaction sequence 1:
1. GTP => Formamidopyrimidine nucleoside triphosphate. GTP + H2O <=> Formamidopyrimidine nucleoside triphosphate (R00428, EC 3.5.4.16). Catalysed by GTP cyclohydrolase IA: folE (Poly24_00050).
2. Formamidopyrimidine nucleoside triphosphate => 2,5-Diaminopyrimidine nucleoside triphosphate. Formamidopyrimidine nucleoside triphosphate + H2O <=> 2,5-Diaminopyrimidine nucleoside triphosphate + Formate (R05046, EC 3.5.4.16). Catalysed by GTP cyclohydrolase IA: folE.
3. 2,5-Diaminopyrimidine nucleoside triphosphate <=> 2,5-Diamino-6-(5'-triphosphoryl-3',4'-trihydroxy-2'-oxopentyl)-amino-4-oxopyrimidine (R05048, EC 3.5.4.16). Catalysed by GTP cyclohydrolase IA: folE.
4. 2,5-Diamino-6-(5'-triphosphoryl-3',4'-trihydroxy-2'-oxopentyl)-amino-4-oxopyrimidine => 7,8-Dihydroneopterin 3'-triphosphate. 7,8-Dihydroneopterin 3'-triphosphate + H2O <=> 2,5-Diamino-6-(5'-triphosphoryl-3',4'-trihydroxy-2'-oxopentyl)-amino-4-oxopyrimidine (R04639, EC 3.5.4.16). Catalysed by GTP cyclohydrolase IA: folE.
5. 7,8-Dihydroneopterin 3'-triphosphate => 6-Carboxy-5,6,7,8-tetrahydropterin. 7,8-Dihydroneopterin 3'-triphosphate + H2O <=> 6-Carboxy-5,6,7,8-tetrahydropterin + Acetaldehyde + Triphosphate (R09959, EC 4.1.2.50). Catalysed by 6-pyruvoyltetrahydropterin/6-carboxytetrahydropterin synthase: Poly24_00060, queD_1 (Poly24_11670), queD_2 (Poly24_13230).
6. 6-Carboxy-5,6,7,8-tetrahydropterin => 7-Carboxy-7-carbaguanine. 6-Carboxy-5,6,7,8-tetrahydropterin <=> 7-Carboxy-7-carbaguanine + Ammonia (R10002, EC 4.3.99.3). Catalysed by 7-carboxy-7-deazaguanine synthase: queE (Poly24_26870).
7. 7-Carboxy-7-carbaguanine => 7-Cyano-7-carbaguanine. 2 ATP + Ammonia + 7-Carboxy-7-carbaguanine <=> 2 AMP + 2 Diphosphate + 7-Cyano-7-carbaguanine (R09978, EC 6.3.4.20). Catalysed by 7-cyano-7-deazaguanine synthase: queC (Poly24_07450).
8. 7-Cyano-7-carbaguanine => 7-Aminomethyl-7-carbaguanine. 7-Aminomethyl-7-carbaguanine + 2 NADP+ <=> 7-Cyano-7-carbaguanine + 2 NADPH + 2 H+ (R07605, EC 1.7.1.13). Catalysed by 7-cyano-7-deazaguanine reductase: queF (Poly24_26880).

Reaction sequence 2:
1. GTP => (8S)-3',8-Cyclo-7,8-dihydroguanosine 5'-triphosphate. GTP + S-Adenosyl-L-methionine + Reduced acceptor <=> (8S)-3',8-Cyclo-7,8-dihydroguanosine 5'-triphosphate + 5'-Deoxyadenosine + L-Methionine + Acceptor (R09394, EC 4.1.99.22). Catalysed by GTP 3',8-cyclase: moaA (Poly24_05340).
2. (8S)-3',8-Cyclo-7,8-dihydroguanosine 5'-triphosphate => Precursor Z. (8S)-3',8-Cyclo-7,8-dihydroguanosine 5'-triphosphate + H2O <=> Precursor Z + Diphosphate (R11372, EC 4.6.1.17). Catalysed by cyclic pyranopterin monophosphate synthase: moaC (Poly24_39240).
3. Precursor Z => Molybdopterin. Precursor Z + 2 Thiocarboxy-[sulfur-carrier protein] <=> Molybdopterin + 2 Sulfur-carrier protein (R09395, EC 2.8.1.12). Catalysed by molybdopterin synthase catalytic subunit: moaE (Poly24_10470).
4. Molybdopterin => Adenylated molybdopterin. ATP + Molybdopterin <=> Diphosphate + Adenylated molybdopterin (R09726, EC 2.7.7.75). Catalysed by molybdopterin adenylyltransferase: mog (Poly24_41070).
5. Adenylated molybdopterin => Molybdoenzyme molybdenum cofactor. Adenylated molybdopterin + Molybdate <=> Molybdoenzyme molybdenum cofactor + AMP + H2O (R09735, EC 2.10.1.1). Catalysed by molybdopterin molybdotransferase: moeA (Poly24_53690).

Reaction sequence 3 (genes listed for only part of it):
1. GTP => Formamidopyrimidine nucleoside triphosphate. Reaction R00428 (folE), as in step 1 of reaction sequence 1.
2. Formamidopyrimidine nucleoside triphosphate => 2,5-Diaminopyrimidine nucleoside triphosphate. Reaction R05046 (folE), as in step 2 of reaction sequence 1.
3. 2,5-Diaminopyrimidine nucleoside triphosphate => 2,5-Diamino-6-(5'-triphosphoryl-3',4'-trihydroxy-2'-oxopentyl)-amino-4-oxopyrimidine. Reaction R05048 (folE), as in step 3 of reaction sequence 1.
4. 2,5-Diamino-6-(5'-triphosphoryl-3',4'-trihydroxy-2'-oxopentyl)-amino-4-oxopyrimidine => 7,8-Dihydroneopterin 3'-triphosphate. Reaction R04639 (folE), as in step 4 of reaction sequence 1.
5. 7,8-Dihydroneopterin 3'-triphosphate => Dihydroneopterin phosphate. Reaction R04638.
6. Dihydroneopterin phosphate => 7,8-Dihydroneopterin. Reaction R04621.
- Alternative to steps 5-6: 7,8-Dihydroneopterin 3'-triphosphate => 7,8-Dihydroneopterin. 7,8-Dihydroneopterin 3'-triphosphate + 3 H2O <=> 7,8-Dihydroneopterin + 3 Orthophosphate (R04620, EC 3.1.3.1). Catalysed by alkaline phosphatase D: Poly24_03240, phoD_2 (Poly24_31380), phoD_3 (Poly24_44080).
7. 7,8-Dihydroneopterin => 6-(Hydroxymethyl)-7,8-dihydropterin. Reaction R03504.
8. 6-(Hydroxymethyl)-7,8-dihydropterin => 6-Hydroxymethyl-7,8-dihydropterin diphosphate. ATP + 6-(Hydroxymethyl)-7,8-dihydropterin <=> AMP + 6-Hydroxymethyl-7,8-dihydropterin diphosphate (R03503, EC 2.7.6.3). Catalysed by 2-amino-4-hydroxy-6-hydroxymethyldihydropteridine diphosphokinase: folK (Poly24_46530).
9. From the product of step 7: 6-(Hydroxymethyl)-7,8-dihydropterin => Dihydropteroate. 6-(Hydroxymethyl)-7,8-dihydropterin + 4-Aminobenzoate <=> Dihydropteroate + H2O (R03066, EC 2.5.1.15). Catalysed by dihydropteroate synthase: folP (Poly24_09710).
10. From the product of step 8: 6-Hydroxymethyl-7,8-dihydropterin diphosphate => Dihydropteroate. 6-Hydroxymethyl-7,8-dihydropterin diphosphate + 4-Aminobenzoate <=> Diphosphate + Dihydropteroate (R03067, EC 2.5.1.15). Catalysed by dihydropteroate synthase: folP.
11. Dihydropteroate => Dihydrofolate. ATP + Dihydropteroate + L-Glutamate <=> ADP + Orthophosphate + Dihydrofolate (R02237, EC 6.3.2.12, 6.3.2.17). Catalysed by dihydrofolate synthase / folylpolyglutamate synthase: Poly24_28900.
12. Dihydrofolate <=> Tetrahydrofolate. Tetrahydrofolate + NAD+ <=> Dihydrofolate + NADH + H+ (R00936, EC 1.5.1.3). Catalysed by dihydrofolate reductase: dhfrIII (Poly24_43030), folA_2 (Poly24_46090). Alternatively: Tetrahydrofolate + NADP+ <=> Dihydrofolate + NADPH + H+ (R00939, EC 1.5.1.3). Catalysed by dihydrofolate reductase: dhfrIII, folA_2.

Further reactions:
- GTP => 2,5-Diamino-6-(5-phospho-D-ribosylamino)pyrimidin-4(3H)-one. GTP + 4 H2O <=> Formate + 2,5-Diamino-6-(5-phospho-D-ribosylamino)pyrimidin-4(3H)-one + 2 Orthophosphate (R00425, EC 3.5.4.25). Catalysed by 3,4-dihydroxy 2-butanone 4-phosphate synthase / GTP cyclohydrolase II: ribBA (Poly24_46670).
- 7,8-Dihydroneopterin 3'-triphosphate => 6-Pyruvoyltetrahydropterin. 7,8-Dihydroneopterin 3'-triphosphate <=> 6-Pyruvoyltetrahydropterin + Triphosphate (R04286, EC 4.2.3.12). Catalysed by 6-pyruvoyltetrahydropterin/6-carboxytetrahydropterin synthase: Poly24_00060, queD_1, queD_2.
- Dihydrofolate <=> Folate. Dihydrofolate + NAD+ <=> Folate + NADH + H+ (R02235, EC 1.5.1.3). Catalysed by dihydrofolate reductase: dhfrIII, folA_2.
- Folate => Tetrahydrofolate. Tetrahydrofolate + 2 NAD+ <=> Folate + 2 NADH + 2 H+ (R00937, EC 1.5.1.3). Catalysed by dihydrofolate reductase: dhfrIII, folA_2.
- Tetrahydrofolate <=> THF-L-glutamate. ATP + Tetrahydrofolate + L-Glutamate <=> ADP + Orthophosphate + THF-L-glutamate (R00942, EC 6.3.2.17). Catalysed by dihydrofolate synthase / folylpolyglutamate synthase: Poly24_28900.
- Folate => Tetrahydrofolate. Tetrahydrofolate + 2 NADP+ <=> Folate + 2 NADPH + 2 H+ (R00940, EC 1.5.1.3). Catalysed by dihydrofolate reductase: dhfrIII, folA_2.
- Dihydrofolate <=> Folate. Dihydrofolate + NADP+ <=> Folate + NADPH + H+ (R02236, EC 1.5.1.3). Catalysed by dihydrofolate reductase: dhfrIII, folA_2.
- 4a-Hydroxytetrahydrobiopterin => Dihydrobiopterin. 4a-Hydroxytetrahydrobiopterin <=> Dihydrobiopterin + H2O (R04734, EC 4.2.1.96). Catalysed by 4a-hydroxytetrahydrobiopterin dehydratase: Poly24_48360.
- 7,8-Dihydrobiopterin => Tetrahydrobiopterin. Tetrahydrobiopterin + NADP+ <=> 7,8-Dihydrobiopterin + NADPH + H+ (R11765, EC 1.5.1.3). Catalysed by dihydrofolate reductase: dhfrIII, folA_2.
- Molybdoenzyme molybdenum cofactor => Guanylyl molybdenum cofactor. Molybdoenzyme molybdenum cofactor + GTP <=> Guanylyl molybdenum cofactor + Diphosphate (R11581, EC 2.7.7.77). Catalysed by molybdenum cofactor guanylyltransferase: mobA (Poly24_53680).
- Chorismate => 4-Amino-4-deoxychorismate. Chorismate + L-Glutamine <=> 4-Amino-4-deoxychorismate + L-Glutamate (R01716, EC 2.6.1.85). Catalysed by para-aminobenzoate synthetase component I: pabB (Poly24_18420).
- 5,6,7,8-Tetrahydromethanopterin => Tetrahydrosarcinapterin. ATP + 5,6,7,8-Tetrahydromethanopterin + L-Glutamate <=> ADP + Orthophosphate + Tetrahydrosarcinapterin (R09594, EC 6.3.2.33). Catalysed by tetrahydromethanopterin:alpha-L-glutamate ligase: rimK_2 (Poly24_34890).
- 5-Phospho-alpha-D-ribose 1-diphosphate + 4-Hydroxybenzoate => 4-(beta-D-Ribofuranosyl)phenol 5'-phosphate. 5-Phospho-alpha-D-ribose 1-diphosphate + 4-Hydroxybenzoate <=> 4-(beta-D-Ribofuranosyl)phenol 5'-phosphate + CO2 + Diphosphate (R11102, EC 2.4.2.54). Catalysed by beta-ribofuranosylaminobenzene 5'-phosphate synthase: Poly24_42900.
- THF-polyglutamate <=> THF-polyglutamate. ATP + THF-polyglutamate(n) + L-Glutamate <=> ADP + Orthophosphate + THF-polyglutamate(n+1) (R04241, EC 6.3.2.17). Catalysed by dihydrofolate synthase / folylpolyglutamate synthase: Poly24_28900.

The pathway described above: Folate biosynthesis - Rosistilla carotiformis
KEGG pathway rcf00790
Class: Metabolism > Metabolism of cofactors and vitamins

Modules complete in this genome:
- Molybdenum cofactor biosynthesis, GTP => molybdenum cofactor (M00880)
- PreQ1 biosynthesis, GTP => 7-Aminomethyl-7-deazaguanine (M00988)
